Pathway: Purine metabolism - Corynebacterium ammoniagenes
KEGG pathway camg00230
Organism: Corynebacterium ammoniagenes (Prokaryotes > Bacteria > Actinomycetota > Corynebacterium)
Projected from a reference pathway through KEGG orthologs, so not all of it need apply to this organism.
Class: Metabolism > Nucleotide metabolism

De novo purine biosynthesis, PRPP + glutamine => IMP (module M00048, complete in this genome):
1) 5-Phospho-alpha-D-ribose 1-diphosphate + L-Glutamine => 5-Phosphoribosylamine. 5-Phosphoribosylamine + Diphosphate + L-Glutamate <=> L-Glutamine + 5-Phospho-alpha-D-ribose 1-diphosphate + H2O (R01072, EC 2.4.2.14). Catalysed by amidophosphoribosyltransferase: CAMM_10890.
2) 5-Phosphoribosylamine => 5'-Phosphoribosylglycinamide. ATP + 5-Phosphoribosylamine + Glycine <=> ADP + Orthophosphate + 5'-Phosphoribosylglycinamide (R04144, EC 6.3.4.13). Catalysed by phosphoribosylamine---glycine ligase: CAMM_10960.
3) 5'-Phosphoribosylglycinamide => 5'-Phosphoribosyl-N-formylglycinamide. 10-Formyltetrahydrofolate + 5'-Phosphoribosylglycinamide <=> Tetrahydrofolate + 5'-Phosphoribosyl-N-formylglycinamide (R04325, EC 2.1.2.2). Catalysed by phosphoribosylglycinamide formyltransferase 1: CAMM_09480.
4) 5'-Phosphoribosyl-N-formylglycinamide => 2-(Formamido)-N1-(5'-phosphoribosyl)acetamidine. ATP + 5'-Phosphoribosyl-N-formylglycinamide + L-Glutamine + H2O <=> ADP + Orthophosphate + 2-(Formamido)-N1-(5'-phosphoribosyl)acetamidine + L-Glutamate (R04463, EC 6.3.5.3). Catalysed by phosphoribosylformylglycinamidine synthase subunit PurS: CAMM_10930; phosphoribosylformylglycinamidine synthase subunit PurQ / glutaminase: CAMM_10925; phosphoribosylformylglycinamidine synthase subunit PurL: CAMM_10920.
5) 2-(Formamido)-N1-(5'-phosphoribosyl)acetamidine => Aminoimidazole ribotide. ATP + 2-(Formamido)-N1-(5'-phosphoribosyl)acetamidine <=> ADP + Orthophosphate + Aminoimidazole ribotide (R04208, EC 6.3.3.1). Catalysed by phosphoribosylformylglycinamidine cyclo-ligase: CAMM_10885.
6) Aminoimidazole ribotide => 5-Carboxyamino-1-(5-phospho-D-ribosyl)imidazole. ATP + Aminoimidazole ribotide + HCO3- <=> ADP + Orthophosphate + 5-Carboxyamino-1-(5-phospho-D-ribosyl)imidazole (R07404, EC 6.3.4.18). Catalysed by 5-(carboxyamino)imidazole ribonucleotide synthase: CAMM_03320.
7) 5-Carboxyamino-1-(5-phospho-D-ribosyl)imidazole <=> 1-(5-Phospho-D-ribosyl)-5-amino-4-imidazolecarboxylate (R07405, EC 5.4.99.18). Catalysed by 5-(carboxyamino)imidazole ribonucleotide mutase: CAMM_03325.
8) 1-(5-Phospho-D-ribosyl)-5-amino-4-imidazolecarboxylate <=> 1-(5'-Phosphoribosyl)-5-amino-4-(N-succinocarboxamide)-imidazole. ATP + 1-(5-Phospho-D-ribosyl)-5-amino-4-imidazolecarboxylate + L-Aspartate <=> ADP + Orthophosphate + 1-(5'-Phosphoribosyl)-5-amino-4-(N-succinocarboxamide)-imidazole (R04591, EC 6.3.2.6). Catalysed by phosphoribosylaminoimidazole-succinocarboxamide synthase: CAMM_10950.
9) 1-(5'-Phosphoribosyl)-5-amino-4-(N-succinocarboxamide)-imidazole <=> 1-(5'-Phosphoribosyl)-5-amino-4-imidazolecarboxamide. 1-(5'-Phosphoribosyl)-5-amino-4-(N-succinocarboxamide)-imidazole <=> Fumarate + 1-(5'-Phosphoribosyl)-5-amino-4-imidazolecarboxamide (R04559, EC 4.3.2.2). Catalysed by adenylosuccinate lyase: CAMM_10955.
10) 1-(5'-Phosphoribosyl)-5-amino-4-imidazolecarboxamide => 1-(5'-Phosphoribosyl)-5-formamido-4-imidazolecarboxamide. 10-Formyltetrahydrofolate + 1-(5'-Phosphoribosyl)-5-amino-4-imidazolecarboxamide <=> Tetrahydrofolate + 1-(5'-Phosphoribosyl)-5-formamido-4-imidazolecarboxamide (R04560, EC 2.1.2.3). Catalysed by phosphoribosylaminoimidazolecarboxamide formyltransferase / IMP cyclohydrolase: purH (CAMM_09475).
11) 1-(5'-Phosphoribosyl)-5-formamido-4-imidazolecarboxamide <=> IMP. IMP + H2O <=> 1-(5'-Phosphoribosyl)-5-formamido-4-imidazolecarboxamide (R01127, EC 3.5.4.10). Catalysed by phosphoribosylaminoimidazolecarboxamide formyltransferase / IMP cyclohydrolase: purH.

Guanine ribonucleotide biosynthesis, IMP => GDP,GTP (module M00050, complete in this genome):
1) IMP => Xanthosine 5'-phosphate. IMP + NAD+ + H2O <=> Xanthosine 5'-phosphate + NADH + H+ (R01130, EC 1.1.1.205). Catalysed by IMP dehydrogenase: CAMM_02910, CAMM_02915.
2) Xanthosine 5'-phosphate => GMP. ATP + Xanthosine 5'-phosphate + Ammonia <=> AMP + Diphosphate + GMP (R01230, EC 6.3.5.2). Catalysed by GMP synthase (glutamine-hydrolysing): CAMM_02935. Alternatively: ATP + Xanthosine 5'-phosphate + L-Glutamine + H2O <=> AMP + Diphosphate + GMP + L-Glutamate (R01231, EC 6.3.5.2). Catalysed by GMP synthase (glutamine-hydrolysing): CAMM_02935.
3) GMP <=> GDP. ATP + GMP <=> ADP + GDP (R00332, EC 2.7.4.8). Catalysed by guanylate kinase: CAMM_07145.
4) GDP <=> GTP. ATP + GDP <=> ADP + GTP (R00330, EC 2.7.4.6). Catalysed by nucleoside-diphosphate kinase: CAMM_10165.

Adenine ribonucleotide biosynthesis, IMP => ADP,ATP (module M00049, complete in this genome):
1) IMP => N6-(1,2-Dicarboxyethyl)-AMP. GTP + IMP + L-Aspartate <=> GDP + Orthophosphate + N6-(1,2-Dicarboxyethyl)-AMP (R01135, EC 6.3.4.4). Catalysed by adenylosuccinate synthase: CAMM_11465.
2) N6-(1,2-Dicarboxyethyl)-AMP => AMP. N6-(1,2-Dicarboxyethyl)-AMP <=> Fumarate + AMP (R01083, EC 4.3.2.2). Catalysed by adenylosuccinate lyase: CAMM_10955.
3) AMP <=> ADP. ATP + AMP <=> 2 ADP (R00127, EC 2.7.4.3). Catalysed by adenylate kinase: CAMM_02570.
4) ADP <=> ATP. ATP + NDP <=> ADP + Nucleoside triphosphate (R00331, EC 2.7.4.6). Catalysed by nucleoside-diphosphate kinase: CAMM_10165.

Deoxyribonucleotide biosynthesis, ADP/GDP/CDP/UDP => dATP/dGTP/dCTP/dUTP (module M00053, complete in this genome):
1) ADP => dADP. dADP + Thioredoxin disulfide + H2O <=> Thioredoxin + ADP (R02017, EC 1.17.4.1). Catalysed by ribonucleoside-diphosphate reductase alpha chain: CAMM_10595; ribonucleoside-diphosphate reductase beta chain: CAMM_06495, CAMM_10585.
2) dADP <=> dATP. ATP + dADP <=> ADP + dATP (R01137, EC 2.7.4.6). Catalysed by nucleoside-diphosphate kinase: CAMM_10165.
3) New starting compound: GDP => dGDP. dGDP + Thioredoxin disulfide + H2O <=> GDP + Thioredoxin (R02019, EC 1.17.4.1). Catalysed by ribonucleoside-diphosphate reductase alpha chain: CAMM_10595; ribonucleoside-diphosphate reductase beta chain: CAMM_06495, CAMM_10585.
4) dGDP <=> dGTP. ATP + dGDP <=> ADP + dGTP (R01857, EC 2.7.4.6). Catalysed by nucleoside-diphosphate kinase: CAMM_10165.
5) New starting compound: CDP => dCDP. dCDP + Thioredoxin disulfide + H2O <=> Thioredoxin + CDP (R02024, EC 1.17.4.1). Catalysed by ribonucleoside-diphosphate reductase alpha chain: CAMM_10595; ribonucleoside-diphosphate reductase beta chain: CAMM_06495, CAMM_10585.
6) dCDP => dCTP. ATP + dCDP <=> ADP + dCTP (R02326, EC 2.7.4.6). Catalysed by nucleoside-diphosphate kinase: CAMM_10165.
7) New starting compound: UDP => dUDP. dUDP + Thioredoxin disulfide + H2O <=> Thioredoxin + UDP (R02018, EC 1.17.4.1). Catalysed by ribonucleoside-diphosphate reductase alpha chain: CAMM_10595; ribonucleoside-diphosphate reductase beta chain: CAMM_06495, CAMM_10585.
8) dUDP => dUTP. ATP + dUDP <=> ADP + dUTP (R02331, EC 2.7.4.6). Catalysed by nucleoside-diphosphate kinase: CAMM_10165.

Adenine ribonucleotide degradation, AMP => Urate (module M00958, partly present):
1) AMP => IMP. Reaction R00181. No gene is listed for this step.
2) IMP => Inosine. IMP + H2O <=> Inosine + Orthophosphate (R01126, EC 3.1.3.5). Catalysed by 5'-nucleotidase: CAMM_06310; 5'-nucleotidase: CAMM_04560.
3) From the substrate of step 1: AMP => Adenosine. AMP + H2O <=> Adenosine + Orthophosphate (R00183, EC 3.1.3.5). Catalysed by 5'-nucleotidase: CAMM_06310; 5'-nucleotidase: CAMM_04560.
4) Adenosine => Inosine. Adenosine + H2O <=> Inosine + Ammonia (R01560, EC 3.5.4.4). Catalysed by adenosine deaminase: CAMM_03120; purine-nucleoside/S-methyl-5'-thioadenosine phosphorylase / adenosine deaminase: CAMM_05065.
5) Inosine <=> Hypoxanthine. Inosine + Orthophosphate <=> Hypoxanthine + alpha-D-Ribose 1-phosphate (R01863, EC 2.4.2.1). Catalysed by purine-nucleoside/S-methyl-5'-thioadenosine phosphorylase / adenosine deaminase: CAMM_05065.
6) Hypoxanthine => Xanthine. Reaction R01768 or R01769. No gene is listed for this step.
7) Xanthine => Urate. Reaction R02103 or R02107. No gene is listed for this step.

Guanine ribonucleotide degradation, GMP => Urate (module M00959, partly present):
1) GMP => Guanosine. GMP + H2O <=> Guanosine + Orthophosphate (R01227, EC 3.1.3.5). Catalysed by 5'-nucleotidase: CAMM_06310; 5'-nucleotidase: CAMM_04560.
2) Guanosine <=> Guanine. Guanosine + Orthophosphate <=> Guanine + alpha-D-Ribose 1-phosphate (R02147, EC 2.4.2.1). Catalysed by purine-nucleoside/S-methyl-5'-thioadenosine phosphorylase / adenosine deaminase: CAMM_05065.
3) Guanine => Xanthine. Reaction R01676. No gene is listed for this step.
4) Xanthine => Urate. Reaction R02103 or R02107. No gene is listed for this step.

Further reactions:
- D-Ribose 5-phosphate => 5-Phospho-alpha-D-ribose 1-diphosphate. ATP + D-Ribose 5-phosphate <=> AMP + 5-Phospho-alpha-D-ribose 1-diphosphate (R01049, EC 2.7.6.1). Catalysed by ribose-phosphate pyrophosphokinase: CAMM_09100.
- 1-(5'-Phosphoribosyl)-5-amino-4-imidazolecarboxamide <=> 5-Amino-4-imidazolecarboxyamide. 1-(5'-Phosphoribosyl)-5-amino-4-imidazolecarboxamide + Diphosphate <=> 5-Amino-4-imidazolecarboxyamide + 5-Phospho-alpha-D-ribose 1-diphosphate (R04378, EC 2.4.2.7). Catalysed by adenine phosphoribosyltransferase: CAMM_06300.
- AMP => Adenine. AMP + H2O <=> Adenine + D-Ribose 5-phosphate (R00182, EC 3.2.2.4). Catalysed by AMP nucleosidase: CAMM_00885.
- Hypoxanthine => IMP. IMP + Diphosphate <=> Hypoxanthine + 5-Phospho-alpha-D-ribose 1-diphosphate (R01132, EC 2.4.2.8). Catalysed by hypoxanthine phosphoribosyltransferase: CAMM_11240.
- dAMP <=> dADP. ATP + dAMP <=> ADP + dADP (R01547, EC 2.7.4.3). Catalysed by adenylate kinase: CAMM_02570.
- dAMP <=> Deoxyadenosine. dAMP + H2O <=> Deoxyadenosine + Orthophosphate (R02088, EC 3.1.3.5). Catalysed by 5'-nucleotidase: CAMM_06310; 5'-nucleotidase: CAMM_04560.
- Deoxyadenosine => Deoxyinosine. Deoxyadenosine + H2O <=> Deoxyinosine + Ammonia (R02556, EC 3.5.4.4). Catalysed by adenosine deaminase: CAMM_03120.
- AMP <=> Adenine. AMP + Diphosphate <=> Adenine + 5-Phospho-alpha-D-ribose 1-diphosphate (R00190, EC 2.4.2.7). Catalysed by adenine phosphoribosyltransferase: CAMM_06300.
- Inosine => Hypoxanthine. Inosine + H2O <=> Hypoxanthine + D-Ribose (R01770, EC 3.2.2.2). Catalysed by inosine/uridine nucleosidase: CAMM_01065.
- Adenosine <=> Adenine. Adenosine + Orthophosphate <=> Adenine + alpha-D-Ribose 1-phosphate (R01561, EC 2.4.2.1). Catalysed by purine-nucleoside/S-methyl-5'-thioadenosine phosphorylase / adenosine deaminase: CAMM_05065.
- Xanthine => Xanthosine 5'-phosphate. Xanthosine 5'-phosphate + Diphosphate <=> Xanthine + 5-Phospho-alpha-D-ribose 1-diphosphate (R02142, EC 2.4.2.8). Catalysed by hypoxanthine phosphoribosyltransferase: CAMM_11240.
- Xanthosine 5'-phosphate => Xanthosine. Xanthosine 5'-phosphate + H2O <=> Xanthosine + Orthophosphate (R02719, EC 3.1.3.5). Catalysed by 5'-nucleotidase: CAMM_06310; 5'-nucleotidase: CAMM_04560.
- Urea => HCO3- + Ammonia. Urea + 2 H2O <=> HCO3- + 2 Ammonia (R13420, EC 3.5.1.5). Catalysed by urease subunit alpha: ureC (CAMM_11785); urease subunit beta: CAMM_11780; urease subunit gamma: CAMM_11775.
- ADP => P1,P4-Bis(5'-adenosyl)tetraphosphate. ADP + ATP <=> Orthophosphate + P1,P4-Bis(5'-adenosyl)tetraphosphate (R00126, EC 2.7.7.53). Catalysed by ATP adenylyltransferase: CAMM_06220.
- ATP => 3',5'-Cyclic AMP. ATP <=> 3',5'-Cyclic AMP + Diphosphate (R00089, EC 4.6.1.1). Catalysed by adenylate cyclase: CAMM_01740.
- Guanine => GMP. GMP + Diphosphate <=> Guanine + 5-Phospho-alpha-D-ribose 1-diphosphate (R01229, EC 2.4.2.8). Catalysed by hypoxanthine phosphoribosyltransferase: CAMM_11240.
- dGTP => dGMP. dGTP + H2O <=> dGMP + Diphosphate (R01855, EC 3.6.1.-). Catalysed by XTP/dITP diphosphohydrolase: CAMM_10515.
- dGMP <=> Deoxyguanosine. dGMP + H2O <=> Deoxyguanosine + Orthophosphate (R01968, EC 3.1.3.5). Catalysed by 5'-nucleotidase: CAMM_06310; 5'-nucleotidase: CAMM_04560.
- dGMP <=> dGDP. ATP + dGMP <=> ADP + dGDP (R02090, EC 2.7.4.8). Catalysed by guanylate kinase: CAMM_07145.
- N6-Succino-2-amino-2'-deoxyadenylate => dZMP. N6-Succino-2-amino-2'-deoxyadenylate <=> dZMP + Fumarate (R12851, EC 4.3.2.2). Catalysed by adenylosuccinate lyase: CAMM_10955.
- dZMP => dZDP. dZMP + ATP <=> dZDP + ADP (R12852, EC 2.7.4.8). Catalysed by guanylate kinase: CAMM_07145.
- dZDP => dZTP. dZDP + ATP <=> dZTP + ADP (R12853, EC 2.7.4.6). Catalysed by nucleoside-diphosphate kinase: CAMM_10165.
- dGTP => Deoxyguanosine. dGTP + H2O <=> Deoxyguanosine + Triphosphate (R01856, EC 3.1.5.1). Catalysed by dGTPase: CAMM_04285.
- GTP => Guanosine 3'-diphosphate 5'-triphosphate. ATP + GTP <=> AMP + Guanosine 3'-diphosphate 5'-triphosphate (R00429, EC 2.7.6.5). Catalysed by GTP diphosphokinase / guanosine-3',5'-bis(diphosphate) 3'-diphosphatase: CAMM_06305.
- Guanosine 3'-diphosphate 5'-triphosphate <=> Guanosine 3',5'-bis(diphosphate). Guanosine 3'-diphosphate 5'-triphosphate + H2O <=> Guanosine 3',5'-bis(diphosphate) + Orthophosphate (R03409, EC 3.6.1.11, 3.6.1.40). Catalysed by exopolyphosphatase / guanosine-5'-triphosphate,3'-diphosphate pyrophosphatase: CAMM_01980, CAMM_09025.
- Guanosine 3',5'-bis(diphosphate) <=> GDP. Guanosine 3',5'-bis(diphosphate) + H2O <=> GDP + Diphosphate (R00336, EC 3.1.7.2). Catalysed by GTP diphosphokinase / guanosine-3',5'-bis(diphosphate) 3'-diphosphatase: CAMM_06305.
- GTP => 3',5'-Cyclic GMP. GTP <=> 3',5'-Cyclic GMP + Diphosphate (R00434, EC 4.6.1.1). Catalysed by adenylate cyclase: CAMM_01740.
- IDP <=> ITP. ATP + IDP <=> ADP + ITP (R00722, EC 2.7.4.6). Catalysed by nucleoside-diphosphate kinase: CAMM_10165.
- ITP => IMP. ITP + H2O <=> IMP + Diphosphate (R00720, EC 3.6.1.66). Catalysed by XTP/dITP diphosphohydrolase: CAMM_10515.
- alpha-D-Ribose 1-phosphate <=> D-Ribose 5-phosphate (R01057, EC 5.4.2.2). Catalysed by phosphoglucomutase: CAMM_10670.
- XTP => Xanthosine 5'-phosphate. XTP + H2O <=> Xanthosine 5'-phosphate + Diphosphate (R02720, EC 3.6.1.66). Catalysed by XTP/dITP diphosphohydrolase: CAMM_10515.
- dIDP <=> dITP. ATP + dIDP <=> ADP + dITP (R03530, EC 2.7.4.6). Catalysed by nucleoside-diphosphate kinase: CAMM_10165.
- dITP => 2'-Deoxyinosine 5'-phosphate. dITP + H2O <=> 2'-Deoxyinosine 5'-phosphate + Diphosphate (R03531, EC 3.6.1.66). Catalysed by XTP/dITP diphosphohydrolase: CAMM_10515.
- Sulfate => Adenylyl sulfate. ATP + Sulfate <=> Diphosphate + Adenylyl sulfate (R00529, EC 2.7.7.4). Catalysed by sulfate adenylyltransferase subunit 1: CAMM_11630; sulfate adenylyltransferase subunit 2: CAMM_11635.
- Adenylyl sulfate => P1,P4-Bis(5'-adenosyl)tetraphosphate. Adenylyl sulfate + ATP <=> Sulfate + P1,P4-Bis(5'-adenosyl)tetraphosphate (R01618, EC 2.7.7.53). Catalysed by ATP adenylyltransferase: CAMM_06220.

Modules complete in this genome:
- De novo purine biosynthesis, PRPP + glutamine => IMP (M00048)
- Adenine ribonucleotide biosynthesis, IMP => ADP,ATP (M00049)
- Guanine ribonucleotide biosynthesis, IMP => GDP,GTP (M00050)
- Deoxyribonucleotide biosynthesis, ADP/GDP/CDP/UDP => dATP/dGTP/dCTP/dUTP (M00053)
- PRPP biosynthesis, ribose-5P => PRPP (M00005)
